Organism: Anaerolinea thermophila UNI-1. Proteins placed by automatic annotation (unreviewed entries).

Other members. Genes: ANT_28310 (E8N1B4)

Pathway: UMP biosynthesis via de novo pathway (pyrimidine metabolism) in Anaerolinea thermophila UNI-1.
